Acetyl-CoA biosynthesis in Desulfurispira natronophila

Class: Metabolic intermediate biosynthesis. Proteins placed by automatic annotation (unreviewed entries).

Sub-pathway: acetyl-CoA from acetate
Step 1 of 2: acetate kinase (EC 2.7.2.1). Genes: ackA (HNR37_000901, A0A7W7Y3Y7)
  acetate + ATP = acetyl phosphate + ADP [RHEA:11352]
